Pathway: Regulation of actin cytoskeleton - Corvus cornix (hooded crow)
KEGG pathway ccw04810
Organism: Corvus cornix (hooded crow) (Eukaryotes > Animals > Birds > Passeriformes)
Genes are placed on KEGG's reference pathway by orthology. The organism may not use every step.
Class: Cellular Processes > Cell motility

## Interactions and regulation (reference wiring, genes placed by orthology)
  Key: -> activation, -| inhibition, => induced expression, =| repressed expression, --- binding, -+- dissociation, ..> indirect effect, -/- lost interaction, ... state change.
  1-Acyl-sn-glycerol 3-phosphate -> LPAR1 group (LPAR1, LPAR4, LPAR5, 104690993 [LPAR1])
  LPAR1 group -> GNA12/GNA13
  GNA12/GNA13 -> ARHGEF12
  ARHGEF12 -> RHOA
  RHOA -> ROCK1/ROCK2; DIAPH2
  RHOA -| RAC1/RAC2/RAC3
  RAC1/RAC2/RAC3 -> IQGAP1/IQGAP2; BAIAP2; PAK1 group (PAK1, PAK2, PAK3, PAK5, PAK6, 104689265 [PAK3], 104689817 [PAK3], 104691726 [PAK3])
  RAC1/RAC2/RAC3 -| the complex of ABI2 + NCKAP1 + CYFIP2/CYFIP1
  PAK1 group phosphorylates ARHGEF6/ARHGEF7 and LIMK1/LIMK2
  PAK1 group -| MYLK3 group (MYLK3, MYLK2, MYLK, MYLK4, 104698538 [MYLK]) (phosphorylation)
  ARHGEF6/ARHGEF7 -> GIT1; RAC1/RAC2/RAC3
  ARHGEF6/ARHGEF7 -| ARHGEF12
  GIT1 -| PXN
  MYLK3 group phosphorylates MYL2 group (MYL2, MYL9, MYL10, 104687298 [MYL12], 120409655 [MYL12])
  LIMK1/LIMK2 -| CFL2 (phosphorylation)
  the complex of ABI2 + NCKAP1 + CYFIP2/CYFIP1 -| the complex of WASF1 + BRK1
  the complex of WASF1 + BRK1 -> ACTR2 group (ACTR2, ACTR3B, ACTR3, ARPC1B, ARPC1A, ARPC2, ARPC3, ARPC4, ARPC5, ARPC5L)
  ROCK1/ROCK2 -> MYL2 group
  ROCK1/ROCK2 phosphorylates PIP5K1B group (PIP5K1B, PIP5K1C, PIP4K2B, PIP4K2A, PIKFYVE) and LIMK1/LIMK2
  ROCK1/ROCK2 -| PPP1CA group (PPP1CA, PPP1CC, PPP1CB, PPP1R12A, PPP1R12B) (phosphorylation)
  PIP5K1B group is linked to VCL and ACTN1/ACTN4 via 1-Phosphatidyl-D-myo-inositol 4,5-bisphosphate/1-Phosphatidyl-1D-myo-inositol 3,4-bisphosphate
  PPP1CA group -| MYL2 group (dephosphorylation)
  DIAPH2 -> PFN2/PFN1
  CXCL12 -> CXCR4
  CXCR4 -> GNA12/GNA13
  F2 -> F2R
  F2R -> GNA12/GNA13
  INS -> EGFR group (EGFR, FGFR1, FGFR2, FGFR3, FGFR4, PDGFRA, PDGFRB)
  EGFR group -> SOS2/SOS1
  SOS2/SOS1 -> HRAS group (HRAS, KRAS, NRAS, RRAS2, MRAS)
  HRAS group -> BRAF/RAF1/MOS; PIK3CA group (PIK3CA, PIK3CB, PIK3CD, PIK3R3, PIK3R1, PIK3R2); ARHGEF6
  BRAF/RAF1/MOS phosphorylates MAP2K1/MAP2K2
  MAP2K1/MAP2K2 phosphorylates MAPK1
  MAPK1 -| ROCK1/ROCK2 (phosphorylation)
  ARHGEF6 -> RAC1/RAC2/RAC3
  EGF group (EGF, FGF1, FGF2, FGF7, FGF10, FGF9, FGF3, FGF5, FGF18, FGF6, FGF16, FGF8, FGF20, FGF4, FGF17, FGF19, FGF23, PDGFA, PDGFB, PDGFC, PDGFD, 120411151 [FGF]) -> EGFR group
  FN1 -> ITGA2 group (ITGA2, ITGA2B, ITGA3, ITGA4, ITGA6, ITGA8, ITGA9, ITGA11, ITGAV, ITGB1, ITGB2, ITGB3, ITGB4, ITGB5, ITGB6, ITGB8, 104686656 [ITGA1], 120412071 [ITGAL])
  ITGA2 group -> SRC; the complex of CRKL/CRK + BCAR1 + PTK2
  the complex of CRKL/CRK + BCAR1 + PTK2 -> DOCK1
  DOCK1 -> RAC1/RAC2/RAC3
  Acetylcholine -> BDKRB1 group (BDKRB1, BDKRB2, CHRM2, CHRM3, CHRM4, CHRM5)
  BDKRB1 group -> GNG12
  GNG12 -> FGD3; PAK1 group
  FGD3 -> CDC42
  CDC42 -> PAK1 group; IQGAP1/IQGAP2; DIAPH3; WASL
  DIAPH3 -> BAIAP2
  BAIAP2 -> ENAH
  WASL -> ACTR2 group
  KNG1 -> BDKRB1 group
  C5 group (C5, C6, C7, C8A, C8B, C9) -> AKT3/AKT1
  AKT3/AKT1 -> RGCC/104691592 [RGCC] (phosphorylation)
  RGCC/104691592 [RGCC] -> RHOA
  VAV2/VAV3/TIAM1 is linked to PIK3CA group via Phosphatidylinositol-3,4,5-trisphosphate
  VAV2/VAV3/TIAM1 -> RAC1/RAC2/RAC3
  APC/APC2 -> ARHGEF4/SPATA13
  ARHGEF4/SPATA13 -> RAC1/RAC2/RAC3
  ACTB/ACTG1 --- ACTR2 group
  ACTB/ACTG1 --- CFL2; PFN2/PFN1; TMSB4X/104689605 [TMSB4]
  SSH2/SSH1/SSH3 dephosphorylates CFL2
  MYH11/MYH10/MYH9 --- ACTB/ACTG1; MYL2 group
  VCL is linked to PIP5K1B group via 1-Phosphatidyl-D-myo-inositol 4,5-bisphosphate/1-Phosphatidyl-1D-myo-inositol 3,4-bisphosphate
  PIP5K1B group -| GSN/SCIN

## Genes
  LPAR1 (104690481): lysophosphatidic acid receptor 1 [K04289]
  104690993: lysophosphatidic acid receptor 1-like [K04289]
  LPAR4 (104691290): lysophosphatidic acid receptor 4 [K04275]
  LPAR5 (104687119): lysophosphatidic acid receptor 5 [K08390]
  CXCL12 (104697928): stromal cell-derived factor 1 isoform X1 [K10031]
  CXCR4 (104694218): C-X-C chemokine receptor type 4 [K04189]
  F2 (104697991): prothrombin [K01313; EC 3.4.21.5]
  F2R (104698561): proteinase-activated receptor 1 isoform X2 [K03914]
  INS (104687554): insulin [K04526]
  EGF (104697130): pro-epidermal growth factor isoform X1 [K04357]
  FGF1 (104689475): fibroblast growth factor 1 isoform X1 [K18496]
  FGF2 (120409622): fibroblast growth factor 2 [K18497]
  FGF7 (104683986): fibroblast growth factor 7 isoform X1 [K04358]
  FGF10 (104686647): fibroblast growth factor 10 [K04358]
  FGF9 (104690018): fibroblast growth factor 9 [K04358]
  FGF3 (104697633): fibroblast growth factor 3 [K04358]
  FGF5 (104698257): fibroblast growth factor 5 [K04358]
  FGF18 (104696042): fibroblast growth factor 18 [K04358]
  FGF6 (104696174): fibroblast growth factor 6 [K04358]
  FGF16 (104691724): fibroblast growth factor 16 [K04358]
  FGF8 (104697890): fibroblast growth factor 8 [K04358]
  FGF20 (120409924): fibroblast growth factor 20 [K04358]
  FGF4 (120410142): fibroblast growth factor 4 [K04358]
  120411151: LOW QUALITY PROTEIN: fibroblast growth factor 17-like [K04358]
  FGF17 (120411176): fibroblast growth factor 17 isoform X1 [K04358]
  FGF19 (120409998): fibroblast growth factor 19 [K22603]
  FGF23 (104696480): fibroblast growth factor 23 [K22428]
  PDGFA (104685042): platelet-derived growth factor subunit A isoform X1 [K04359]
  PDGFB (104696330): platelet-derived growth factor subunit B [K17386]
  PDGFC (104697317): platelet-derived growth factor C [K05450]
  PDGFD (104690110): platelet-derived growth factor D isoform X1 [K05450]
  EGFR (104689262): epidermal growth factor receptor isoform X1 [K04361; EC 2.7.10.1]
  FGFR1 (104694904): fibroblast growth factor receptor 1 isoform X1 [K04362; EC 2.7.10.1]
  FGFR2 (104694675): fibroblast growth factor receptor 2 isoform X1 [K05093; EC 2.7.10.1]
  FGFR3 (104690922): LOW QUALITY PROTEIN: fibroblast growth factor receptor 3 [K05094; EC 2.7.10.1]
  FGFR4 (104689519): fibroblast growth factor receptor 4 isoform X1 [K05095; EC 2.7.10.1]
  PDGFRA (104690630): platelet-derived growth factor receptor alpha [K04363; EC 2.7.10.1]
  PDGFRB (104689579): platelet-derived growth factor receptor beta [K05089; EC 2.7.10.1]
  FN1 (104694587): LOW QUALITY PROTEIN: fibronectin [K05717]
  104686656: integrin alpha-1 [K06480]
  ITGA2 (104686657): integrin alpha-2 isoform X1 [K06481]
  ITGA2B (109143276): LOW QUALITY PROTEIN: integrin alpha-IIb [K06476]
  ITGA3 (120411187): LOW QUALITY PROTEIN: integrin alpha-3 [K06482]
  ITGA4 (104694156): integrin alpha-4 [K06483]
  ITGA6 (104693875): integrin alpha-6 isoform X3 [K06485]
  ITGA8 (104689346): integrin alpha-8 [K06584]
  ITGA9 (104689248): LOW QUALITY PROTEIN: integrin alpha-9 [K06585]
  ITGA11 (104683868): integrin alpha-11 isoform X1 [K06587]
  ITGAV (104693720): integrin alpha-V [K06487]
  120412071: integrin alpha-L-like [K05718]
  ITGB1 (104686529): integrin beta-1 isoform X1 [K05719]
  ITGB2 (104698247): integrin beta-2 [K06464]
  ITGB3 (104698490): integrin beta-3 isoform X1 [K06493]
  ITGB4 (104694382): integrin beta-4 isoform X1 [K06525]
  ITGB5 (104694025): integrin beta-5 [K06588]
  ITGB6 (104693933): integrin beta-6 isoform X1 [K06589]
  ITGB8 (104689120): LOW QUALITY PROTEIN: integrin beta-8 [K06591]
  KNG1 (104687993): kininogen-1 [K03898]
  BDKRB1 (104688744): B1 bradykinin receptor isoform X2 [K03915]
  BDKRB2 (104686324): B2 bradykinin receptor [K03916]
  CHRM2 (104696199): muscarinic acetylcholine receptor M2 isoform X1 [K04130]
  CHRM3 (104689040): muscarinic acetylcholine receptor M3 [K04131]
  CHRM4 (104698130): muscarinic acetylcholine receptor M4 isoform X1 [K04132]
  CHRM5 (104684077): muscarinic acetylcholine receptor M5 [K04133]
  C5 (104688506): complement C5 [K03994]
  C6 (104686628): complement component C6 [K03995]
  C7 (104686627): complement component C7 [K03996]
  C8A (104695164): complement component C8 alpha chain [K03997]
  C8B (104695507): complement component C8 beta chain [K03998]
  C9 (104686623): complement component C9 isoform X1 [K04000]
  GNA12 (104684810): guanine nucleotide-binding protein subunit alpha-12 [K04346]
  GNA13 (104696029): guanine nucleotide-binding protein subunit alpha-13 [K04639]
  GNG12 (104695124): guanine nucleotide-binding protein G(I)/G(S)/G(O) subunit gamma-12 [K04347]
  FGD3 (104695727): FYVE, RhoGEF and PH domain-containing protein 3 isoform X5 [K05722]
  PTK2 (104692616): focal adhesion kinase 1 isoform X1 [K05725; EC 2.7.10.2]
  BCAR1 (104687562): breast cancer anti-estrogen resistance protein 1 isoform X1 [K05726]
  CRKL (104688581): crk-like protein [K04438]
  CRK (104691074): adapter molecule crk isoform X1 [K04438]
  DOCK1 (104694938): dedicator of cytokinesis protein 1 isoform X1 [K13708]
  SRC (104687766): proto-oncogene tyrosine-protein kinase Src isoform X1 [K05704; EC 2.7.10.2]
  SOS2 (104695922): LOW QUALITY PROTEIN: son of sevenless homolog 2 [K03099]
  SOS1 (104696641): son of sevenless homolog 1 isoform X2 [K03099]
  HRAS (104691739): GTPase HRas [K02833]
  KRAS (104696163): GTPase KRas isoform X1 [K07827]
  NRAS (104692410): GTPase NRas [K07828]
  RRAS2 (104683233): ras-related protein R-Ras2 [K07830]
  MRAS (104693996): ras-related protein M-Ras isoform X1 [K07831]
  ARHGEF6 (104691325): rho guanine nucleotide exchange factor 6 isoform X1 [K05729]
  PIK3CA (104688020): phosphatidylinositol 4,5-bisphosphate 3-kinase catalytic subunit alpha isoform [K00922; EC 2.7.1.153]
  PIK3CB (104693039): phosphatidylinositol 4,5-bisphosphate 3-kinase catalytic subunit beta isoform isoform X1 [K00922; EC 2.7.1.153]
  PIK3CD (104693336): phosphatidylinositol 4,5-bisphosphate 3-kinase catalytic subunit delta isoform [K00922; EC 2.7.1.153]
  PIK3R3 (104695234): phosphatidylinositol 3-kinase regulatory subunit gamma [K02649]
  PIK3R1 (104686712): phosphatidylinositol 3-kinase regulatory subunit alpha isoform X1 [K02649]
  PIK3R2 (104696977): phosphatidylinositol 3-kinase regulatory subunit beta [K02649]
  VAV2 (104688489): LOW QUALITY PROTEIN: guanine nucleotide exchange factor VAV2 [K05730]
  VAV3 (104695579): guanine nucleotide exchange factor VAV3 isoform X1 [K05730]
  TIAM1 (104684195): T-lymphoma invasion and metastasis-inducing protein 1 isoform X3 [K05731]
  BRAF (104696191): serine/threonine-protein kinase B-raf isoform X1 [K04365; EC 2.7.11.1]
  RAF1 (104695743): RAF proto-oncogene serine/threonine-protein kinase isoform X1 [K04366; EC 2.7.11.1]
  MOS (104690378): proto-oncogene serine/threonine-protein kinase mos [K04367; EC 2.7.11.1]
  MAP2K1 (104683880): dual specificity mitogen-activated protein kinase kinase 1 [K04368; EC 2.7.12.2]
  MAP2K2 (104697410): dual specificity mitogen-activated protein kinase kinase 2 [K04369; EC 2.7.12.2]
  MAPK1 (104688782): mitogen-activated protein kinase 1 [K04371; EC 2.7.11.24]
  AKT3 (104684403): RAC-gamma serine/threonine-protein kinase isoform X2 [K04456; EC 2.7.11.1]
  AKT1 (104687008): RAC-alpha serine/threonine-protein kinase [K04456; EC 2.7.11.1]
  RGCC (120411611): LOW QUALITY PROTEIN: regulator of cell cycle RGCC [K26108]
  104691592: regulator of cell cycle RGCC [K26108]
  ARHGEF12 (104692104): rho guanine nucleotide exchange factor 12 isoform X1 [K07532]
  RHOA (104683253): transforming protein RhoA [K04513]
  RAC1 (104684856): ras-related C3 botulinum toxin substrate 1 isoform X1 [K04392]
  RAC2 (104696295): ras-related C3 botulinum toxin substrate 2 [K07860]
  RAC3 (104698185): ras-related C3 botulinum toxin substrate 3 isoform X1 [K07861]
  CDC42 (104697540): cell division control protein 42 homolog isoform X1 [K04393]
  PAK1 (104690290): serine/threonine-protein kinase PAK 1 [K04409; EC 2.7.11.1]
  PAK2 (104696713): serine/threonine-protein kinase PAK 2 [K04410; EC 2.7.11.1]
  PAK3 (104694460): serine/threonine-protein kinase PAK 3 isoform X1 [K05733; EC 2.7.11.1]
  104689265: serine/threonine-protein kinase PAK 3-like [K05733; EC 2.7.11.1]
  104689817: serine/threonine-protein kinase PAK 3-like isoform X1 [K05733; EC 2.7.11.1]
  104691726: serine/threonine-protein kinase PAK 3-like [K05733; EC 2.7.11.1]
  PAK5 (104691523): serine/threonine-protein kinase PAK 5 isoform X7 [K05736; EC 2.7.11.1]
  PAK6 (104692978): serine/threonine-protein kinase PAK 6 [K05735; EC 2.7.11.1]
  ARHGEF7 (104686122): rho guanine nucleotide exchange factor 7 isoform X2 [K13710]
  GIT1 (120411014): LOW QUALITY PROTEIN: ARF GTPase-activating protein GIT1 [K05737]
  ROCK1 (104687309): rho-associated protein kinase 1 isoform X4 [K04514; EC 2.7.11.39]
  ROCK2 (104685437): rho-associated protein kinase 2 isoform X1 [K17388; EC 2.7.11.39]
  104698538: myosin light chain kinase, smooth muscle-like [K00907; EC 2.7.11.18]
  MYLK3 (104687441): myosin light chain kinase 3 isoform X2 [K00907; EC 2.7.11.18]
  MYLK2 (104687839): myosin light chain kinase 2, skeletal/cardiac muscle isoform X1 [K00907; EC 2.7.11.18]
  MYLK (104694020): myosin light chain kinase, smooth muscle isoform X1 [K00907; EC 2.7.11.18]
  MYLK4 (104698150): myosin light chain kinase family member 4 [K00907; EC 2.7.11.18]
  PPP1CA (104684134): serine/threonine-protein phosphatase PP1-alpha catalytic subunit [K06269; EC 3.1.3.16]
  PPP1CC (104688680): serine/threonine-protein phosphatase PP1-gamma catalytic subunit [K06269; EC 3.1.3.16]
  PPP1CB (104685699): serine/threonine-protein phosphatase PP1-beta catalytic subunit [K06269; EC 3.1.3.16]
  PPP1R12A (104698411): protein phosphatase 1 regulatory subunit 12A isoform X1 [K06270]
  PPP1R12B (104692457): LOW QUALITY PROTEIN: protein phosphatase 1 regulatory subunit 12B [K12329]
  MYL2 (104688679): LOW QUALITY PROTEIN: myosin regulatory light chain 2, ventricular/cardiac muscle isoform [K10351]
  MYL9 (104698028): myosin regulatory light polypeptide 9 [K12755]
  MYL10 (104691114): myosin regulatory light chain 10 isoform X1 [K12756]
  104687298: myosin regulatory light chain 2, smooth muscle minor isoform isoform X1 [K12757]
  120409655: myosin regulatory light chain 2, smooth muscle minor isoform-like [K12757]
  MYH11 (104684897): myosin-11 isoform X1 [K10352]
  MYH10 (104695627): myosin-10 isoform X1 [K10352]
  MYH9 (104696276): myosin-9 [K10352]
  DIAPH2 (104691315): protein diaphanous homolog 2 isoform X4 [K05741]
  PIP5K1B (104685216): phosphatidylinositol 4-phosphate 5-kinase type-1 beta isoform X1 [K00889; EC 2.7.1.68]
  PIP5K1C (104696960): phosphatidylinositol 4-phosphate 5-kinase type-1 gamma isoform X1 [K00889; EC 2.7.1.68]
  PIP4K2B (104684189): phosphatidylinositol 5-phosphate 4-kinase type-2 beta [K00920; EC 2.7.1.149]
  PIP4K2A (104689225): phosphatidylinositol 5-phosphate 4-kinase type-2 alpha [K00920; EC 2.7.1.149]
  PIKFYVE (104693820): 1-phosphatidylinositol 3-phosphate 5-kinase isoform X4 [K00921; EC 2.7.1.150]
  LIMK1 (120411027): LIM domain kinase 1 isoform X1 [K05743; EC 2.7.11.1]
  LIMK2 (104688553): LIM domain kinase 2 isoform X2 [K05744; EC 2.7.11.1]
  DIAPH3 (104693133): protein diaphanous homolog 3 isoform X1 [K05745]
  BAIAP2 (104698219): brain-specific angiogenesis inhibitor 1-associated protein 2 isoform X1 [K05627]
  ENAH (104685564): LOW QUALITY PROTEIN: protein enabled homolog [K05746]
  WASL (104686822): LOW QUALITY PROTEIN: neural Wiskott-Aldrich syndrome protein [K23612]
  CYFIP2 (104689546): cytoplasmic FMR1-interacting protein 2 isoform X1 [K05749]
  CYFIP1 (104686029): cytoplasmic FMR1-interacting protein 1 isoform X1 [K05749]
  NCKAP1 (104689864): nck-associated protein 1 isoform X1 [K05750]
  ABI2 (104693813): abl interactor 2 isoform X1 [K05751]
  BRK1 (120410692): protein BRICK1 [K05752]
  WASF1 (104691438): wiskott-Aldrich syndrome protein family member 1 isoform X1 [K05753]
  ACTR2 (104696588): actin-related protein 2 isoform X1 [K17260]
  ACTR3B (104686431): actin-related protein 3B [K18584]
  ACTR3 (104694213): actin-related protein 3 [K18584]
  ARPC1B (104684794): actin-related protein 2/3 complex subunit 1B [K05757]
  ARPC1A (104684795): actin-related protein 2/3 complex subunit 1A [K05757]
  ARPC2 (104693979): actin-related protein 2/3 complex subunit 2 [K05758]
  ARPC3 (104688709): actin-related protein 2/3 complex subunit 3 [K05756]
  ARPC4 (104683484): actin-related protein 2/3 complex subunit 4 [K05755]
  ARPC5 (104693652): actin-related protein 2/3 complex subunit 5 [K05754]
  ARPC5L (109144378): actin-related protein 2/3 complex subunit 5-like protein [K05754]
  ACTB (104684799): actin, cytoplasmic 1 [K05692]
  ACTG1 (120410965): LOW QUALITY PROTEIN: actin, cytoplasmic 2 [K05692]
  PFN2 (104688181): profilin-2 isoform X1 [K05759]
  PFN1 (120412121): profilin-1 [K05759]
  PXN (104688534): paxillin isoform X1 [K05760]
  EZR (104689804): ezrin isoform X2 [K08007]
  RDX (104690038): radixin isoform X2 [K05762]
  MSN (104691269): moesin [K05763]
  TMSB4X (104686151): thymosin beta-4 [K05764]
  104689605: thymosin beta-12-like [K05764]
  CFL2 (104684713): cofilin-2 [K05765]
  SSH2 (104691048): LOW QUALITY PROTEIN: protein phosphatase Slingshot homolog 2 [K05766; EC 3.1.3.16, 3.1.3.48]
  SSH1 (104688663): protein phosphatase Slingshot homolog 1 isoform X1 [K05766; EC 3.1.3.16, 3.1.3.48]
  SSH3 (120410073): protein phosphatase Slingshot homolog 3 isoform X1 [K05766; EC 3.1.3.16, 3.1.3.48]
  VCL (104697492): vinculin isoform X1 [K05700]
  IQGAP1 (104683841): ras GTPase-activating-like protein IQGAP1 isoform X2 [K16848]
  IQGAP2 (104698564): LOW QUALITY PROTEIN: ras GTPase-activating-like protein IQGAP2 [K05767]
  GSN (104688369): gelsolin isoform X1 [K05768]
  SCIN (104689139): adseverin [K05768]
  ACTN1 (104683694): alpha-actinin-1 isoform X1 [K05699]
  ACTN4 (120412105): alpha-actinin-4 isoform X1 [K05699]
  APC (104684175): adenomatous polyposis coli protein isoform X1 [K02085]
  APC2 (104697069): LOW QUALITY PROTEIN: adenomatous polyposis coli protein 2 [K02085]
  ARHGEF4 (104693066): rho guanine nucleotide exchange factor 4 isoform X1 [K05769]
  SPATA13 (104690012): spermatogenesis-associated protein 13 isoform X1 [K05769]
